Organism: Vaccinium macrocarpon
Source: MapMan bin assignment (PLAZA 5.0)

Genes assigned to this bin (4):
vmacro20113, vmacro01115, vmacro22880, vmacro16650

MapMan bin: Protein modification > phosphorylation > CMGC protein kinase superfamily > protein kinase (CLK/LAMMER)
Identifier: 18.4.3.2
Parent bin: Protein modification > phosphorylation > CMGC protein kinase superfamily
